GDP-L-fucose biosynthesis II (from L-fucose)

Organism: Populus trichocarpa
Source: PoplarCyc Gramene table (computationally predicted pathway/genome database)

Reactions in order:
1. L-fucopyranose + ATP => β-L-fucose 1-phosphate + ADP + H+ (EC 2.7.1.52; FUCOKINASE-RXN)
   enzyme: fucokinase, encoded by GDPS-45623
2. H+ + β-L-fucose 1-phosphate + GTP => GDP-β-L-fucose + diphosphate (EC 2.7.7.30; 2.7.7.30-RXN)
   no enzyme is linked to this step in the database

Genes (1): GDPS-45623

Identifier: PWY-6
Synonyms: GDP-L-fucose biosynthesis (salvage pathway)
Pathway class: GDP-sugar Biosynthesis
Evidence in the reference record: author statement, experimental
References: PMID 5704313

Summary (from the reference record of this pathway):
General Information: L-Fucose is an important monosaccharide found in a diverse array of organisms. It is a carbohydrate component of bacterial lipopolysaccharides, mammalian and plant glycoproteins (such as the human antigenic glycoproteins or glycolipids of erythrocyte membranes) and various plant cell wall polysaccharides. It is found in xyloglucans and rhamnogalacturonans I and II. Fucosylation is performed by fucosyltransferases which require the activated form GDP-L-fucose (GDP-Fuc) as the donor substrate. The formation of UDP-Fuc occurs via two routes: a) a salvage pathway leading to the formation of UDP-Fuc from free L-fucose (this pathway), and b) a de novo synthesis route from GDP-D-mannose (GDP-L-fucose biosynthesis I (from GDP-D-mannose)). In plants, biosynthesis of GDP-L-fucose is thought to occur mainly through de novo synthesis. The primary role of the sugar salvage pathways is presumed to be in the recycling of sugars derived from the turnover of macromolecules such as polysaccharides, galactolipids and proteoglycans, which have sugar components. Although the presence of GDP-L-fucose pyrophosphorylase activity in sycamore cell cultures and corn roots has been suggested [PMID 5704313, 646802] no enzyme of this pathway have yet been described in plants.
